Siroheme biosynthesis in Cladophialophora bantiana CBS 173.52

Class: Porphyrin-containing compound metabolism. Proteins placed by automatic annotation (unreviewed entries).

Sub-pathway: sirohydrochlorin from precorrin-2
Step 1 of 1: precorrin-2 dehydrogenase (EC 1.3.1.76). Genes: Z519_04739 (A0A0D2G7Y0)
  precorrin-2 + NAD(+) = sirohydrochlorin + NADH + 2 H(+) [RHEA:15613]
